Organism: Medicago truncatula
Source: MtruncatulaCyc table of 20230103 (computationally predicted pathway/genome database)
The source copy stores no step order; order and directions below are inferred from shared metabolites.

Reaction steps:
1. ATP + L-aspartate + ammonium => diphosphate + AMP + L-asparagine + H+ (EC 6.3.1.1)
   no enzyme is linked to this step in the database
2. ATP + L-aspartate + L-glutamine + H2O => AMP + diphosphate + L-asparagine + L-glutamate + H+ (EC 6.3.5.4)
   enzyme: L-aspartate:L-glutamine amido-ligase (AMP-forming), encoded by MtrunA17_Chr3g0105311, MtrunA17_Chr3g0123991, MtrunA17_Chr4g0043241, MtrunA17_Chr5g0429171, MtrunA17_Chr5g0430381

Genes (5): MtrunA17_Chr3g0105311, MtrunA17_Chr3g0123991, MtrunA17_Chr4g0043241, MtrunA17_Chr5g0429171, MtrunA17_Chr5g0430381

The pathway described above is: superpathway of L-asparagine biosynthesis

Identifier: PWY0-1325
Pathway class: L-asparagine Biosynthesis
Sub-pathways: L-asparagine biosynthesis II; L-asparagine biosynthesis I
Evidence in the reference record: computational

Summary (from the reference record of this pathway):
L-asparagine is synthesized in Escherichia coli from L-aspartate by either of two reactions, utilizing either L-glutamine or ammonia as the amino group donor. Both reactions are ATP driven and yield AMP and pyrophosphate.

The first reaction is catalyzed only by asparagine synthetase B, while the second reaction is catalyzed by both asparagine synthetase A and asparagine synthetase B,

Null mutations in both encoding genes, asnA and asnB, result in asparagine auxotrophy, as does a null mutation only in asnB under conditions of ammonia-limited growth. A null mutation only in asnA has no observable phenotype.

The only known role of asparagine in the metabolism of Escherichia coli is as a constituent of protein.

Review: Reitzer, L. (2004) "Biosynthesis of Glutamate, Aspartate, Asparagine, L-Alanine, and D-Alanine." EcoSal 3.6.1.3 [ECOSAL].
